One subsystem of AGORA2 Moraxella canis CCUG 8415A 8415T1, a genome-scale metabolic model of Moraxella canis CCUG 8415A 8415T1, version 2.01: 3 reactions and 3 genes.
Reactions are grouped by the subsystem they have in other AGORA2 strains.

1. Superoxide Dismutase, EC 1.15.1.1
   2 H+ + 2 superoxide => Hydrogen peroxide + O2  (cytoplasm)
   Genes: B0180_RS00235
   KEGG R00275; MetaNetX MNXR104498

2. hydrogen peroxide reductase (thioredoxin), EC 1.11.1.7
   Hydrogen peroxide + Reduced thioredoxin => 2 H2O + Oxidized thioredoxin  (cytoplasm)
   Genes: B0180_RS05810
   MetaNetX MNXR84323

3. Hydrogen-Peroxide:Hydrogen-Peroxide Oxidoreductase Ec:1.11.1.6
   2 Hydrogen peroxide => 2 H2O + O2  (cytoplasm)
   Genes: B0180_RS09070
   MetaNetX MNXR1045

Subsystem: ROS detoxification